Alpha-glycerophosphate cycle in Leptidea sinapis

Class: Phospholipid metabolism. Proteins placed by automatic annotation (unreviewed entries).

Member: glycerol-3-phosphate dehydrogenase (NAD(+)) (EC 1.1.1.8). Genes: LSINAPIS_LOCUS12995 (A0A5E4QXF2)
  sn-glycerol 3-phosphate + NAD(+) = dihydroxyacetone phosphate + NADH + H(+) [RHEA:11092]
